Protein ubiquitination in Arabidopsis thaliana

Class: Protein modification. Proteins placed by automatic annotation (unreviewed entries).

Other members. Genes: A0MDR1, A0MF09, A6QRB9, PUB3 (At3g54790, A8MQL6), ATL89 (At2g44578, A8MS73), COI1 (B2BD96), NPR1 (B2BDI5), At2g38920 (B3H525), PUB10 (At1g71020, B3H660), NPY3 (At5g67440, B3H667), ATL90 (At2g44581, B3H6J7), KAK (At4g38600, B3H700), B3LF90, At3g54850 (C0Z2S2), At2g45950 (C0Z2X2), PUB8 (At4g21350, D6NTY3), At4g03510 (E1A9C8), At1g68940 (F4HZ07), At1g15165 (F4HZI0), HUB2 (At1g55250, F4I079), MAC3A (At1g04510, F4I5P3), ARI5 (At1g05890, F4IAE4), CMPG1 (At1g66160, F4ID86), At1g66660 (F4IEX9), PUB4 (At2g23140, F4ILG6), SETH6 (At2g47860, F4IM54), RPT2 (At2g30510, F4INU4), At2g30600 (F4INV5), At2g24692 (F4IQL5), At2g25370 (F4IRP0), At2g25740 (F4ISN3), At2g19610 (F4ITE3), RFA9 (At2g26135, F4ITM2), At2g44410 (F4IU35), MAC3B (At2g33340, F4IVT2), At3g49060 (F4IWQ9), At3g49900 (F4IZ87), BOP1 (At3g57130, F4J257), ETO1 (At3g51770, F4J4I9), MUSE1 (At3g58030, F4J4M4), RFA7 (At3g45460, F4J5L1), RFA6 (At3g45480, F4J5L3), BPM2 (At3g06190, F4JAT1), At3g14250 (F4JFT5), ATL83 (At4g33565, F4JJ02), ARI1 (At4g34370, F4JKP2), DL3960W (At4g15840, F4JKX0), At4g28450 (F4JL99), ATL18 (At4g17245, F4JNF9), ARIA (At5g19330, F4K132), FIP2 (At5g55000, F4K1X9), At5g61550 (F4K3J3), At5g61560 (F4K3J6), KEG (At5g13530, F4K3Z6), RFA5 (At5g37560, F4K784), At5g57035 (F4K964), ZTL (At5g57360, F4KAN2), MSJ1.7 (At5g64230, F4KDK4), At2g23780 (O64824), At4g10800 (O81632), At4g19670 (O81849), MUSE2 (At2g42030, P93744), At2g30510 (Q0WL22), At3g03550 (Q0WS90), At1g72310 (Q0WT62), At3g03790 (Q0WVI0), At2g30110 (Q0WWQ3), ATL91 (At3g60966, Q1G3N1), Q1H5E6, Q1LYW2, At5g37560 (Q1PDR2), Q1PEI0, At2g21420 (Q1PF24), Q3YIK0, Q3YIK2, Q3YIK9, Q3YIL4, At3g45555 (Q4PS42), At1g04510 (Q56Z39), At3g11840 (Q570W6), At5g60250 (Q681M6), Q681Z4, Q6NLR3, At1g52770 (Q7DX22), Q7EBI8, NHL8 (At1g32340, Q7EDK5), Q7EE99, Q7ELS3, At2g26455/T9J22.31 (Q84X00), At3g19920/MPN9_16 (Q8GX27), Q8L9W4, Q8LDY7, Q8LFK3, At2g25565 (Q8RUZ7), At4g33565/T16L1.1 (Q8RXG9), Q8VXV2, F20O9.130 (Q8W4D9), Q93VK1, ATL18 (Q940N3), Q949R7, ASK10 (Q9C5T5), MNC17.5 (At5g59140, Q9FIG0), MBK20.8 (At5g07640, Q9FLR7), At3g53690 (Q9LFF2), At1g19310 (Q9LN67), At3g15570 (Q9LRP8), At3g19920 (Q9LT16), RFA1 (At3g43750, Q9LZH2), RFA3 (At3g45580, Q9M1E9), RFA2 (At3g45570, Q9M1F0), RFA8 (At3g45540, Q9M1F3), At3g45510 (Q9M1F6), At3g45470 (Q9M1G0), At1g74990 (Q9S7D6), RFA4 (At2g21420, Q9SJT6), At2g25360 (Q9SKL2), A0A097PQ06, At4g26120 (A0A178UV56), At4g08455 (A0A178UV67), At3g61390 (A0A1I9LMB3), BT2 (At3g48360, A0A1I9LNB8), At3g26490 (A0A1I9LS37), BPM6 (At3g43700, A0A1I9LS59), At3g50840 (A0A1I9LS86), At3g22104 (A0A1I9LSK9), At3g08660 (A0A1I9LTN1), At1g03010 (A0A1P8AM10), VIM5 (At1g57800, A0A1P8AQ73), At1g01660 (A0A1P8AQW1), BPH1 (At1g50280, A0A1P8AQY8), NLA (At1g02860, A0A1P8AR01), At1g01670 (A0A1P8ASI2), At1g67530 (A0A1P8ASY0), ARI12 (At1g05880, A0A1P8AVA0), At2g05330 (A0A1P8AX20), At2g04740 (A0A1P8AXP3), At2g19410 (A0A1P8AXV0), At2g40640 (A0A1P8AY41), HUB1 (At2g44950, A0A1P8AYB9), ARI2 (At2g16090, A0A1P8AYL6), BPM3 (At2g39760, A0A1P8AZW8), ARI7 (At2g31510, A0A1P8B027), NPY4 (At2g23050, A0A1P8B343), NPR4 (At4g19660, A0A1P8B3C8), ATL4H (At4g17905, A0A1P8B8Z6), At5g66560 (A0A1P8B9C9), MCA23.12 (At5g47800, A0A1P8B9X9), At5g17580 (A0A1P8BAC1), NPR3 (At5g45110, A0A1P8BAP1), DOT3 (At5g10250, A0A1P8BAS4), NPH3 (At5g64330, A0A1P8BBW9), MWD22.22 (At5g51270, A0A1P8BCC9), At5g03250 (A0A1P8BDR8), NCH1 (At5g67385, A0A1P8BEF2), MCK7.28 (At5g58410, A0A1P8BEG9), BT1 (At5g63160, A0A1P8BEH5), At5g65500 (A0A1P8BEU3), UPL4 (At5g02880, A0A1P8BFE7), PRT6 (At5g02300, A0A1P8BFH3), ARI15 (At5g63760, A0A1P8BGW6), At1g01640 (A0A2H1ZE92)
